EMBL GEMs Celeribacter neptunius DSM 26471: Pyruvate metabolism
Organism: Celeribacter neptunius DSM 26471
11 reactions and 15 genes.
The model file names no subsystems; reactions are grouped by the subsystem or pathway that their identifiers have in BiGG, VMH, KEGG or MetaCyc, so a group may be only a fragment of its pathway.

- Acetate + ATP <-> Acetyl phosphate + ADP in the cytosol. Acetate kinase (EC 2.7.2.15), encoded by WP_090060519.1.
- Acetyl-CoA + Phosphate <-> Acetyl phosphate + Coenzyme A in the cytosol. Phosphotransacetylase (EC 2.3.1.8), encoded by WP_090060517.1.
- Acetate + ATP + Coenzyme A -> Acetyl-CoA + AMP + Diphosphate in the cytosol. Acetyl-CoA synthetase (EC 6.2.1.1), encoded by WP_090056767.1 or WP_090060851.1 or (WP_090056767.1 and WP_090060654.1).
- Acetaldehyde + Coenzyme A + Nicotinamide adenine dinucleotide <-> Acetyl-CoA + H+ + Nicotinamide adenine dinucleotide - reduced in the cytosol. Acetaldehyde dehydrogenase (acetylating) (EC 1.2.1.10), encoded by WP_090060966.1.
- Acetate + Succinyl-CoA <-> Acetyl-CoA + Succinate in the cytosol. Succinyl-CoA:acetate CoA transferase (EC 2.8.3.18), encoded by WP_090061821.1.
- Acetol + H+ + Nicotinamide adenine dinucleotide phosphate - reduced -> (S)-Propane-1,2-diol + Nicotinamide adenine dinucleotide phosphate in the cytosol. Aldose reductase (acetol), no gene assigned.
- Reduced glutathione + D-Lactaldehyde + Nicotinamide adenine dinucleotide <-> H+ + (R)-S-Lactoylglutathione + Nicotinamide adenine dinucleotide - reduced in the cytosol. D-Lactaldehyde NAD+ oxidoreductase (glutathione-formylating), encoded by WP_090063355.1.
- H+ + Oxaloacetate -> CO2 + Pyruvate in the cytosol. Oxaloacetate decarboxylase (EC 4.1.1.3), encoded by WP_090058825.1.
- Coenzyme A + 2 Flavodoxin semi oxidized + Pyruvate -> Acetyl-CoA + CO2 + 2 Flavodoxin reduced + H+ in the cytosol. Pyruvate synthase, encoded by WP_090059286.1.
- Acetaldehyde + H+ + Nicotinamide adenine dinucleotide - reduced -> Ethanol + Nicotinamide adenine dinucleotide in the cytosol. Alcohol dehydrogenase  reverse rxn  acetaldehyde   ethanol (EC 1.1.1.71), encoded by WP_090060234.1 or WP_090060579.1 or WP_090061933.1.
- Ethanol + Nicotinamide adenine dinucleotide <-> Acetaldehyde + H+ + Nicotinamide adenine dinucleotide - reduced in the cytosol. Alcohol dehydrogenase (ethanol) (EC 1.1.1.71), encoded by WP_090060234.1 or WP_090060579.1 or WP_090061907.1 or WP_090061933.1 or WP_090062447.1 or WP_090063355.1.